Organism: Oryza rufipogon

Inferred computationally, by protein orthology, from the curated rice pathway; names of forms and residue numbers follow that pathway's proteins.

Steps in order:

Step 1. Methionine adenosyltransferase
Equation: L-Met + ATP + H2O -> AdoMet + Pi + PPi
Takes place in: cytosol
Catalysed by: S-adenosylmethionine synthetases, methionine adenosyltransferase activity (EC 2.5.1.6)
Where:
  L-Met = L-methionine zwitterion
  AdoMet = S-adenosyl-L-methionine zwitterion
  S-adenosylmethionine synthetases = any of ORUFI05G02560, ORUFI01G13240, ORUFI01G14960
Leads to: step 2

Step 2. 1-aminocyclopropane-1-carboxylate synthase
Equation: AdoMet -> 5'-methylthioadenosine + 1-aminocyclopropane-1-carboxylate
Takes place in: cytosol
Catalysed by: aminocyclopropane carboxylate synthetase, 1-aminocyclopropane-1-carboxylate synthase activity (EC 4.4.1.14)
Where:
  5'-methylthioadenosine = 5'-S-methyl-5'-thioadenosine
  1-aminocyclopropane-1-carboxylate = 1-aminocyclopropanecarboxylic acid
  aminocyclopropane carboxylate synthetase = any of ORUFI04G24310, ORUFI01G06510, ORUFI05G06670, ORUFI05G12510, ORUFI03G34100
Leads to: step 3
Leads on, in another pathway, to: Methylthioadenosine nucleosidase

Step 3. 1-aminocyclopropane-1-carboxylate oxidase
Equation: 1-aminocyclopropane-1-carboxylate + AscH- + O2 -> CO2 + H2O + L-dehydro-ascorbate + ethylene + HCN
Takes place in: cytosol
Catalysed by: ORUFI09G13310, 1-aminocyclopropane-1-carboxylate oxidase activity (EC 1.14.17.4)
Where:
  AscH- = L-ascorbate
  ethylene = ethene
  HCN = hydrogen cyanide

Genes (9): ORUFI01G06510, ORUFI01G13240, ORUFI01G14960, ORUFI03G34100, ORUFI04G24310, ORUFI05G02560, ORUFI05G06670, ORUFI05G12510, ORUFI09G13310

These steps make up the pathway: Ethylene biosynthesis from methionine
Plant Reactome R-ORU-1119334; GO: ethylene biosynthetic process (GO:0009693)

Part of: Ethylene biosynthesis and signaling